Organism: Eucalyptus grandis
Source: MapMan bin assignment (MapMan 3, Phytozome 201)

S2 (1):
- EUGRSUZ_D01117

S3 (2):
- EUGRSUZ_H02719
- EUGRSUZ_J02744

S4 (2):
- YP_009243660.1
- EUGRSUZ_H02717

S11 (1):
- LOC104442344 (probable ribosomal protein S11, mitochondrial)

S19 (1):
YP_009243673.1

S29 (2):
XM_030648791.1, LOC104434127

MapMan bin: protein > synthesis > ribosomal protein > prokaryotic > mitochondrion > 30S subunit
Identifier: 29.2.1.1.2.1
Parent bin: protein > synthesis > ribosomal protein > prokaryotic > mitochondrion
Child terms with annotated genes: protein > synthesis > ribosomal protein > prokaryotic > mitochondrion > 30S subunit > S2 (1); protein > synthesis > ribosomal protein > prokaryotic > mitochondrion > 30S subunit > S3 (2); protein > synthesis > ribosomal protein > prokaryotic > mitochondrion > 30S subunit > S4 (2); protein > synthesis > ribosomal protein > prokaryotic > mitochondrion > 30S subunit > S11 (1); protein > synthesis > ribosomal protein > prokaryotic > mitochondrion > 30S subunit > S19 (1); protein > synthesis > ribosomal protein > prokaryotic > mitochondrion > 30S subunit > S29 (2)
